Phosphatidylserine biosynthesis in Buphagus erythrorhynchus

Class: Phospholipid metabolism. Proteins placed by automatic annotation (unreviewed entries).

Member: L-serine-phosphatidylethanolamine phosphatidyltransferase (EC 2.7.8.29). Genes: Ptdss1_1 (BUPERY_R05256, A0A7L3H424)
  a 1,2-diacyl-sn-glycero-3-phosphoethanolamine + L-serine = a 1,2-diacyl-sn-glycero-3-phospho-L-serine + ethanolamine [RHEA:27606]
  1-hexadecanoyl-2-(4Z,7Z,10Z,13Z,16Z,19Z-docosahexaenoyl)-sn-glycero-3-phosphoethanolamine + L-serine = 1-hexadecanoyl-2-(4Z,7Z,10Z,13Z,16Z,19Z-docosahexaenoyl)-sn-glycero-3-phosphoserine + ethanolamine [RHEA:41488]
  1-(1Z-octadecenyl)-2-(5Z,8Z,11Z,14Z- eicosatetraenoyl)-sn-glycero-3-phosphoethanolamine + L-serine = 1-(1Z-octadecenyl)-2-(5Z,8Z,11Z,14Z-eicosatetraenoyl)-sn-glycero-3-phospho-L-serine + ethanolamine [RHEA:41604]
  1-(1Z-octadecenyl)-2-(4Z,7Z,10Z,13Z,16Z,19Z-docosahexaenoyl)-sn-glycero-3-phosphoethanolamine + L-serine = 1-(1Z-octadecenyl)-2-(4Z,7Z,10Z,13Z,16Z,19Z-docosahexaenoyl)-sn-glycero-3-phospho-L-serine + ethanolamine [RHEA:41496]
  1-hexadecanoyl-2-(9Z-octadecenoyl)-sn-glycero-3-phosphoethanolamine + L-serine = 1-hexadecanoyl-2-(9Z-octadecenoyl)-sn-glycero-3-phospho-L-serine + ethanolamine [RHEA:41484]
  1-octadecanoyl-2-(4Z,7Z,10Z,13Z,16Z,19Z-docosahexaenoyl)-sn-glycero-3-phosphoethanolamine + L-serine = 1-octadecanoyl-2-(4Z,7Z,10Z,13Z,16Z,19Z-docosahexaenoyl)-sn-glycero-3-phosphoserine + ethanolamine [RHEA:41492]
  1-octadecanoyl-2-(5Z,8Z,11Z,14Z)-eicosatetraenoyl-sn-glycero-3-phosphoethanolamine + L-serine = 1-octadecanoyl-2-(5Z,8Z,11Z,14Z)-eicosatetraenoyl-sn-glycero-3-phosphoserine + ethanolamine [RHEA:41500]
  1-(1Z-octadecenyl)-2-(9Z-octadecenoyl)-sn-glycero-3-phosphoethanolamine + L-serine = 1-(1Z-octadecenyl)-2-(9Z-octadecenoyl)-sn-glycero-3-phospho-L-serine + ethanolamine [RHEA:41600]
  1-octadecanoyl-2-(9Z-octadecenoyl)-sn-glycero-3-phosphoethanolamine + L-serine = 1-octadecanoyl-2-(9Z-octadecenoyl)-sn-glycero-3-phospho-L-serine + ethanolamine [RHEA:40795]
Member: L-serine-phosphatidylethanolamine phosphatidyltransferase (EC 2.7.8.29). Genes: Ptdss1_0 (BUPERY_R10125, A0A7L3H2E7)
  a 1,2-diacyl-sn-glycero-3-phosphoethanolamine + L-serine = a 1,2-diacyl-sn-glycero-3-phospho-L-serine + ethanolamine [RHEA:27606]
  a 1,2-diacyl-sn-glycero-3-phosphocholine + L-serine = a 1,2-diacyl-sn-glycero-3-phospho-L-serine + choline [RHEA:45088]
